Protoheme biosynthesis in Pacificitalea manganoxidans

Class: Porphyrin-containing compound metabolism. Proteins placed by automatic annotation (unreviewed entries).

Sub-pathway: protoheme from protoporphyrin-IX
Step 1 of 1: protoporphyrin ferrochelatase (EC 4.98.1.1); coproporphyrin ferrochelatase (EC 4.99.1.9). Genes: hemH (CBW24_01325, A0A291LVR3)
  heme b + 2 H(+) = protoporphyrin IX + Fe(2+) [RHEA:22584]
  Fe-coproporphyrin III + 2 H(+) = coproporphyrin III + Fe(2+) [RHEA:49572]
